A KEGG organism pathway
Organism: Nestor notabilis (Kea) (Eukaryotes > Animals > Birds > Psittaciformes)
Genes are placed on KEGG's reference pathway by orthology. The organism may not use every step.

Reaction sequence 1:
Step 1: (6Z,9Z,12Z,15Z,18Z,21Z)-Tetracosahexaenoyl-CoA => (2E,6Z,9Z,12Z,15Z,18Z,21Z)-Tetracosaheptaenoyl-CoA. (6Z,9Z,12Z,15Z,18Z,21Z)-Tetracosahexaenoyl-CoA + Oxygen <=> (2E,6Z,9Z,12Z,15Z,18Z,21Z)-Tetracosaheptaenoyl-CoA + Hydrogen peroxide (R07934, EC 1.3.3.6). Catalysed by acyl-CoA oxidase: ACOX1 (104403446), ACOX3 (104403666).
Step 2: (2E,6Z,9Z,12Z,15Z,18Z,21Z)-Tetracosaheptaenoyl-CoA => (3R,6Z,9Z,12Z,15Z,18Z,21Z)-3-Hydroxytetracosahexaenoyl-CoA. (3R,6Z,9Z,12Z,15Z,18Z,21Z)-3-Hydroxytetracosahexaenoyl-CoA <=> (2E,6Z,9Z,12Z,15Z,18Z,21Z)-Tetracosaheptaenoyl-CoA + H2O (R07935, EC 4.2.1.119). Catalysed by (3R)-3-hydroxyacyl-CoA dehydrogenase / 3a,7a,12a-trihydroxy-5b-cholest-24-enoyl-CoA hydratase / enoyl-CoA hydratase 2: HSD17B4 (104407165).
Step 3: (3R,6Z,9Z,12Z,15Z,18Z,21Z)-3-Hydroxytetracosahexaenoyl-CoA => (6Z,9Z,12Z,15Z,18Z,21Z)-3-Oxotetracosahexaenoyl-CoA. (3R,6Z,9Z,12Z,15Z,18Z,21Z)-3-Hydroxytetracosahexaenoyl-CoA + NAD+ <=> (6Z,9Z,12Z,15Z,18Z,21Z)-3-Oxotetracosahexaenoyl-CoA + NADH + H+ (R07936, EC 1.1.1.-). Catalysed by (3R)-3-hydroxyacyl-CoA dehydrogenase / 3a,7a,12a-trihydroxy-5b-cholest-24-enoyl-CoA hydratase / enoyl-CoA hydratase 2: HSD17B4.
Step 4: (6Z,9Z,12Z,15Z,18Z,21Z)-3-Oxotetracosahexaenoyl-CoA => (4Z,7Z,10Z,13Z,16Z,19Z)-Docosahexaenoyl-CoA. (4Z,7Z,10Z,13Z,16Z,19Z)-Docosahexaenoyl-CoA + Acetyl-CoA <=> CoA + (6Z,9Z,12Z,15Z,18Z,21Z)-3-Oxotetracosahexaenoyl-CoA (R07937, EC 2.3.1.16, 2.3.1.176). Catalysed by acetyl-CoA acyltransferase 1: ACAA1 (104408324); sterol carrier protein 2: 104409378.
Step 5: New starting compound: (6Z,9Z,12Z,15Z,18Z)-Tetracosapentaenoyl-CoA => (2E,6Z,9Z,12Z,15Z,18Z)-Tetracosahexaenoyl-CoA. (6Z,9Z,12Z,15Z,18Z)-Tetracosapentaenoyl-CoA + Oxygen <=> (2E,6Z,9Z,12Z,15Z,18Z)-Tetracosahexaenoyl-CoA + Hydrogen peroxide (R07950, EC 1.3.3.6). Catalysed by acyl-CoA oxidase: ACOX1, ACOX3.
Step 6: (2E,6Z,9Z,12Z,15Z,18Z)-Tetracosahexaenoyl-CoA => (3R,6Z,9Z,12Z,15Z,18Z)-3-Hydroxytetracosapentaenoyl-CoA. (3R,6Z,9Z,12Z,15Z,18Z)-3-Hydroxytetracosapentaenoyl-CoA <=> (2E,6Z,9Z,12Z,15Z,18Z)-Tetracosahexaenoyl-CoA + H2O (R07951, EC 4.2.1.119). Catalysed by (3R)-3-hydroxyacyl-CoA dehydrogenase / 3a,7a,12a-trihydroxy-5b-cholest-24-enoyl-CoA hydratase / enoyl-CoA hydratase 2: HSD17B4.
Step 7: (3R,6Z,9Z,12Z,15Z,18Z)-3-Hydroxytetracosapentaenoyl-CoA => (6Z,9Z,12Z,15Z,18Z)-3-Oxotetracosapentaenoyl-CoA. (3R,6Z,9Z,12Z,15Z,18Z)-3-Hydroxytetracosapentaenoyl-CoA + NAD+ <=> (6Z,9Z,12Z,15Z,18Z)-3-Oxotetracosapentaenoyl-CoA + NADH + H+ (R07952, EC 1.1.1.-). Catalysed by (3R)-3-hydroxyacyl-CoA dehydrogenase / 3a,7a,12a-trihydroxy-5b-cholest-24-enoyl-CoA hydratase / enoyl-CoA hydratase 2: HSD17B4.
Step 8: (6Z,9Z,12Z,15Z,18Z)-3-Oxotetracosapentaenoyl-CoA => (4Z,7Z,10Z,13Z,16Z)-Docosapentaenoyl-CoA. (4Z,7Z,10Z,13Z,16Z)-Docosapentaenoyl-CoA + Acetyl-CoA <=> CoA + (6Z,9Z,12Z,15Z,18Z)-3-Oxotetracosapentaenoyl-CoA (R07953, EC 2.3.1.16, 2.3.1.176). Catalysed by acetyl-CoA acyltransferase 1: ACAA1; sterol carrier protein 2: 104409378.

Further reactions:
* (4Z,7Z,10Z,13Z,16Z,19Z)-Docosahexaenoyl-CoA => (4Z,7Z,10Z,13Z,16Z,19Z)-Docosahexaenoic acid. (4Z,7Z,10Z,13Z,16Z,19Z)-Docosahexaenoyl-CoA + H2O <=> CoA + (4Z,7Z,10Z,13Z,16Z,19Z)-Docosahexaenoic acid (R08180, EC 3.1.2.2). Catalysed by acyl-coenzyme A thioesterase 1/2/4: 104402916, 104407283, 104408809, 104409970.
* Palmitoyl-CoA => Hexadecanoic acid. Palmitoyl-CoA + H2O <=> CoA + Hexadecanoic acid (R01274, EC 3.1.2.2). Catalysed by acyl-coenzyme A thioesterase 1/2/4: 104402916, 104407283, 104408809, 104409970; acyl-coenzyme A thioesterase 7: ACOT7 (104408015).
* Palmitoyl-CoA => 3-Oxostearoyl-CoA + CO2 + CoA. Malonyl-CoA + Palmitoyl-CoA <=> 3-Oxostearoyl-CoA + CoA + CO2 (R07758, EC 2.3.1.199). Catalysed by elongation of very long chain fatty acids protein 6: ELOVL6 (104408904).
* 3-Oxostearoyl-CoA + NADPH + H+ => NADP+ + 3-Hydroxyoctadecanoyl-CoA. 3-Oxostearoyl-CoA + NADPH + H+ <=> 3-Hydroxyoctadecanoyl-CoA + NADP+ (R07759, EC 1.1.1.330). Catalysed by 17beta-estradiol 17-dehydrogenase / very-long-chain 3-oxoacyl-CoA reductase: HSD17B12 (104403474).
* 3-Hydroxyoctadecanoyl-CoA => (2E)-Octadecenoyl-CoA. 3-Hydroxyoctadecanoyl-CoA <=> (2E)-Octadecenoyl-CoA + H2O (R07760, EC 4.2.1.134). Catalysed by very-long-chain (3R)-3-hydroxyacyl-CoA dehydratase: HACD3 (104407881), HACD2 (104408711), HACD4 (104411023), HACD1 (104412698).
* NADPH + H+ + (2E)-Octadecenoyl-CoA => Stearoyl-CoA. (2E)-Octadecenoyl-CoA + NADPH + H+ <=> Stearoyl-CoA + NADP+ (R07761, EC 1.3.1.93). Catalysed by very-long-chain enoyl-CoA reductase: TECR (104407465).
* Stearoyl-CoA => Oleoyl-CoA. Stearoyl-CoA + 2 Ferrocytochrome b5 + Oxygen + 2 H+ <=> Oleoyl-CoA + 2 Ferricytochrome b5 + 2 H2O (R02222, EC 1.14.19.1). Catalysed by stearoyl-CoA desaturase (Delta-9 desaturase): 104411204, SCD5 (104411731).
* Oleoyl-CoA => (9Z)-Octadecenoic acid. Oleoyl-CoA + H2O <=> CoA + (9Z)-Octadecenoic acid (R08176, EC 3.1.2.2). Catalysed by acyl-coenzyme A thioesterase 1/2/4: 104402916, 104407283, 104408809, 104409970; acyl-coenzyme A thioesterase 7: ACOT7.
* Linoleoyl-CoA => gamma-Linolenoyl-CoA. Linoleoyl-CoA + 2 Ferrocytochrome b5 + Oxygen + 2 H+ <=> gamma-Linolenoyl-CoA + 2 Ferricytochrome b5 + 2 H2O (R03814, EC 1.14.19.3). Catalysed by acyl-CoA 6-desaturase (Delta-6 desaturase): 104413574.
* gamma-Linolenoyl-CoA => (6Z,9Z,12Z)-Octadecatrienoic acid. gamma-Linolenoyl-CoA + H2O <=> CoA + (6Z,9Z,12Z)-Octadecatrienoic acid (R08181, EC 3.1.2.2). Catalysed by acyl-coenzyme A thioesterase 1/2/4: 104402916, 104407283, 104408809, 104409970; acyl-coenzyme A thioesterase 7: ACOT7.
* Linoleoyl-CoA => Linoleate. Linoleoyl-CoA + H2O <=> CoA + Linoleate (R08177, EC 3.1.2.2). Catalysed by acyl-coenzyme A thioesterase 1/2/4: 104402916, 104407283, 104408809, 104409970; acyl-coenzyme A thioesterase 7: ACOT7.
* (9Z,12Z,15Z)-Octadecatrienoyl-CoA => (6Z,9Z,12Z,15Z)-Octadecatetraenoyl-CoA. (9Z,12Z,15Z)-Octadecatrienoyl-CoA + 2 Ferrocytochrome b5 + Oxygen + 2 H+ <=> (6Z,9Z,12Z,15Z)-Octadecatetraenoyl-CoA + 2 Ferricytochrome b5 + 2 H2O (R07933, EC 1.14.19.3). Catalysed by acyl-CoA 6-desaturase (Delta-6 desaturase): 104413574.
* (9Z,12Z,15Z)-Octadecatrienoyl-CoA => (9Z,12Z,15Z)-Octadecatrienoic acid. (9Z,12Z,15Z)-Octadecatrienoyl-CoA + H2O <=> CoA + (9Z,12Z,15Z)-Octadecatrienoic acid (R08178, EC 3.1.2.2). Catalysed by acyl-coenzyme A thioesterase 1/2/4: 104402916, 104407283, 104408809, 104409970; acyl-coenzyme A thioesterase 7: ACOT7.
* Oleoyl-CoA => (6Z,9Z)-Octadecadienoyl-CoA. Oleoyl-CoA + 2 Ferrocytochrome b5 + Oxygen + 2 H+ <=> (6Z,9Z)-Octadecadienoyl-CoA + 2 Ferricytochrome b5 + 2 H2O (R12167, EC 1.14.19.3). Catalysed by acyl-CoA 6-desaturase (Delta-6 desaturase): 104413574.
* Stearoyl-CoA => Octadecanoic acid. Stearoyl-CoA + H2O <=> CoA + Octadecanoic acid (R08174, EC 3.1.2.2). Catalysed by acyl-coenzyme A thioesterase 1/2/4: 104402916, 104407283, 104408809, 104409970; acyl-coenzyme A thioesterase 7: ACOT7.
* Eicosanoyl-CoA => Icosanoic acid. Eicosanoyl-CoA + H2O <=> CoA + Icosanoic acid (R08175, EC 3.1.2.2). Catalysed by acyl-coenzyme A thioesterase 1/2/4: 104402916, 104407283, 104408809, 104409970.
* (9Z,12Z,15Z,18Z,21Z)-Tetracosapentaenoyl-CoA => (6Z,9Z,12Z,15Z,18Z,21Z)-Tetracosahexaenoyl-CoA. (9Z,12Z,15Z,18Z,21Z)-Tetracosapentaenoyl-CoA + 2 Ferrocytochrome b5 + Oxygen + 2 H+ <=> (6Z,9Z,12Z,15Z,18Z,21Z)-Tetracosahexaenoyl-CoA + 2 Ferricytochrome b5 + 2 H2O (R11110, EC 1.14.19.3). Catalysed by acyl-CoA 6-desaturase (Delta-6 desaturase): 104413574.
* (9Z,12Z,15Z,18Z)-Tetracosatetraenoyl-CoA => (6Z,9Z,12Z,15Z,18Z)-Tetracosapentaenoyl-CoA. (9Z,12Z,15Z,18Z)-Tetracosatetraenoyl-CoA + 2 Ferrocytochrome b5 + Oxygen + 2 H+ <=> (6Z,9Z,12Z,15Z,18Z)-Tetracosapentaenoyl-CoA + 2 Ferricytochrome b5 + 2 H2O (R11111, EC 1.14.19.3). Catalysed by acyl-CoA 6-desaturase (Delta-6 desaturase): 104413574.
* Icosenoyl-CoA => (8Z,11Z)-Icosadienoyl-CoA. Icosenoyl-CoA + 2 Ferrocytochrome b5 + Oxygen + 2 H+ <=> (8Z,11Z)-Icosadienoyl-CoA + 2 Ferricytochrome b5 + 2 H2O (R12168, EC 1.14.19.3). Catalysed by acyl-CoA 6-desaturase (Delta-6 desaturase): 104413574.
* (8Z,11Z)-Icosadienoyl-CoA => (5Z,8Z,11Z)-Icosatrienoyl-CoA. (8Z,11Z)-Icosadienoyl-CoA + 2 Ferrocytochrome b5 + Oxygen + 2 H+ <=> (5Z,8Z,11Z)-Icosatrienoyl-CoA + 2 Ferricytochrome b5 + 2 H2O (R12169, EC 1.14.19.44). Catalysed by acyl-CoA (8-3)-desaturase (Delta-5 desaturase): 104399813, 104412620.
* (11Z,14Z,17Z)-Icosatrienoyl-CoA => (8Z,11Z,14Z,17Z)-Icosatetraenoyl-CoA. (11Z,14Z,17Z)-Icosatrienoyl-CoA + 2 Ferrocytochrome b5 + Oxygen + 2 H+ <=> (8Z,11Z,14Z,17Z)-Icosatetraenoyl-CoA + 2 Ferricytochrome b5 + 2 H2O (R12170, EC 1.14.19.3). Catalysed by acyl-CoA 6-desaturase (Delta-6 desaturase): 104413574.
* (8Z,11Z,14Z,17Z)-Icosatetraenoyl-CoA => (5Z,8Z,11Z,14Z,17Z)-Icosapentaenoyl-CoA. (8Z,11Z,14Z,17Z)-Icosatetraenoyl-CoA + 2 Ferrocytochrome b5 + Oxygen + 2 H+ <=> (5Z,8Z,11Z,14Z,17Z)-Icosapentaenoyl-CoA + 2 Ferricytochrome b5 + 2 H2O (R11060, EC 1.14.19.44). Catalysed by acyl-CoA (8-3)-desaturase (Delta-5 desaturase): 104399813, 104412620.
* (5Z,8Z,11Z,14Z,17Z)-Icosapentaenoyl-CoA => (5Z,8Z,11Z,14Z,17Z)-Icosapentaenoic acid. (5Z,8Z,11Z,14Z,17Z)-Icosapentaenoyl-CoA + H2O <=> CoA + (5Z,8Z,11Z,14Z,17Z)-Icosapentaenoic acid (R08179, EC 3.1.2.2). Catalysed by acyl-coenzyme A thioesterase 1/2/4: 104402916, 104407283, 104408809, 104409970.
* (11Z,14Z)-Icosadienoyl-CoA => 8,11,14-Eicosatrienoyl-CoA. (11Z,14Z)-Icosadienoyl-CoA + 2 Ferrocytochrome b5 + Oxygen + 2 H+ <=> 8,11,14-Eicosatrienoyl-CoA + 2 Ferricytochrome b5 + 2 H2O (R12171, EC 1.14.19.3). Catalysed by acyl-CoA 6-desaturase (Delta-6 desaturase): 104413574.
* 8,11,14-Eicosatrienoyl-CoA => Dihomo-gamma-linolenate. 8,11,14-Eicosatrienoyl-CoA + H2O <=> CoA + Dihomo-gamma-linolenate (R08182, EC 3.1.2.2). Catalysed by acyl-coenzyme A thioesterase 1/2/4: 104402916, 104407283, 104408809, 104409970.
* 8,11,14-Eicosatrienoyl-CoA => Arachidonyl-CoA. 8,11,14-Eicosatrienoyl-CoA + 2 Ferrocytochrome b5 + Oxygen + 2 H+ <=> Arachidonyl-CoA + 2 Ferricytochrome b5 + 2 H2O (R11059, EC 1.14.19.44). Catalysed by acyl-CoA (8-3)-desaturase (Delta-5 desaturase): 104399813, 104412620.
* Arachidonyl-CoA => Arachidonate. Arachidonyl-CoA + H2O <=> CoA + Arachidonate (R08183, EC 3.1.2.2). Catalysed by acyl-coenzyme A thioesterase 1/2/4: 104402916, 104407283, 104408809, 104409970.
* Palmitoyl-CoA => Sapienoyl-CoA. Palmitoyl-CoA + 2 Ferrocytochrome b5 + Oxygen + 2 H+ <=> Sapienoyl-CoA + 2 Ferricytochrome b5 + 2 H2O (R12172, EC 1.14.19.3). Catalysed by acyl-CoA 6-desaturase (Delta-6 desaturase): 104413574.
* Palmitoyl-CoA => Palmitoleoyl-CoA. Palmitoyl-CoA + 2 Ferrocytochrome b5 + Oxygen + 2 H+ <=> Palmitoleoyl-CoA + 2 Ferricytochrome b5 + 2 H2O (R12173, EC 1.14.19.1). Catalysed by stearoyl-CoA desaturase (Delta-9 desaturase): 104411204, SCD5.

Other genes on the map:
* ELOVL1 (104407633): elongation of very long chain fatty acids protein 1 isoform X1 [K10247; EC 2.3.1.199]
* ELOVL2 (104408005): elongation of very long chain fatty acids protein 2 [K10205; EC 2.3.1.199]
* ELOVL4 (104413210): elongation of very long chain fatty acids protein 4 [K10249; EC 2.3.1.199]
* ELOVL5 (104402039): elongation of very long chain fatty acids protein 5 [K10244; EC 2.3.1.199]
* ELOVL7 (104411001): elongation of very long chain fatty acids protein 7 [K10250; EC 2.3.1.199]
* 104406607: LOW QUALITY PROTEIN: acyl-coenzyme A amino acid N-acyltransferase 2-like [K00659; EC 2.3.1.65, 3.1.2.27, 3.1.2.2]

Compounds on the reference map, across all species:
Palmitoyl-CoA; Arachidonate; Hexadecanoic acid; Stearoyl-CoA; Oleoyl-CoA; (9Z)-Octadecenoic acid; Oleoyl-[acyl-carrier protein]; Octadecanoic acid; Linoleate; Eicosanoyl-CoA; Linoleoyl-CoA; Arachidonyl-CoA; gamma-Linolenoyl-CoA; Dihomo-gamma-linolenate; 8,11,14-Eicosatrienoyl-CoA; Octadecanoyl-[acyl-carrier protein]; Hexadecanoyl-[acp]; Icosanoic acid; (6Z,9Z,12Z)-Octadecatrienoic acid; (9Z,12Z,15Z)-Octadecatrienoic acid; (5Z,8Z,11Z,14Z,17Z)-Icosapentaenoic acid; (4Z,7Z,10Z,13Z,16Z,19Z)-Docosahexaenoic acid; Docosanoic acid; Erucic acid; Tetracosanoic acid; (15Z)-Tetracosenoic acid; Linoleoyl-[acyl-carrier protein]; alpha-Linolenoyl-ACP; (9Z,12Z,15Z)-Octadecatrienoyl-CoA; (6Z,9Z,12Z,15Z)-Octadecatetraenoyl-CoA; (8Z,11Z,14Z,17Z)-Icosatetraenoyl-CoA; (5Z,8Z,11Z,14Z,17Z)-Icosapentaenoyl-CoA; (7Z,10Z,13Z,16Z,19Z)-Docosapentaenoyl-CoA; (9Z,12Z,15Z,18Z,21Z)-Tetracosapentaenoyl-CoA; (6Z,9Z,12Z,15Z,18Z,21Z)-Tetracosahexaenoyl-CoA; (4Z,7Z,10Z,13Z,16Z,19Z)-Docosahexaenoyl-CoA; (7Z,10Z,13Z,16Z)-Docosatetraenoyl-CoA; (9Z,12Z,15Z,18Z)-Tetracosatetraenoyl-CoA; (6Z,9Z,12Z,15Z,18Z)-Tetracosapentaenoyl-CoA; (4Z,7Z,10Z,13Z,16Z)-Docosapentaenoyl-CoA; (11Z,14Z,17Z)-Icosatrienoyl-CoA; (11Z,14Z)-Icosadienoyl-CoA; (7Z,10Z,13Z,16Z,19Z)-Docosapentaenoic acid; Icosatrienoic acid; Icosadienoic acid; Icosenoic acid; Adrenic acid; Docosanoyl-CoA; Tetracosanoyl-CoA; Icosenoyl-CoA; Docosenoyl-CoA; Tetracosenoyl-CoA; (13Z,16Z)-Docosadienoic acid; (13Z,16Z)-Docosadienoyl-CoA; Ximenoyl-CoA; Palmitoleoyl-CoA; Cerotoyl-CoA; Montanoyl-CoA; (6Z,9Z)-Octadecadienoyl-CoA; (8Z,11Z)-Icosadienoyl-CoA; (5Z,8Z,11Z)-Icosatrienoyl-CoA; (7Z,10Z,13Z)-Docosatrienoyl-CoA; Sapienoyl-CoA; cis-Vaccenoyl-CoA; Paullinoyl-CoA; (11Z,14Z,17Z,20Z,23Z)-Hexacosapentaenoyl-CoA; (13Z,16Z,19Z,22Z,25Z)-Octacosapentaenoyl-CoA; (8Z,11Z,14Z,17Z,20Z,23Z)-Hexacosahexaenoyl-CoA; (10Z,13Z,16Z,19Z,22Z,25Z)-Octacosahexaenoyl-CoA; (11Z,14Z,17Z,20Z)-Hexacosatetraenoyl-CoA; (13Z,16Z,19Z,22Z)-Octacosatetraenoyl-CoA; (8Z,11Z,14Z,17Z,20Z)-Hexacosapentaenoyl-CoA; (10Z,13Z,16Z,19Z,22Z)-Octacosapentaenoyl-CoA; (6Z,9Z)-Hexadecadienoyl-CoA

The pathway described above: Biosynthesis of unsaturated fatty acids - Nestor notabilis (Kea)
KEGG pathway nnt01040
Class: Metabolism > Lipid metabolism

Modules complete in this genome:
* Fatty acid elongation in endoplasmic reticulum (M00415)
* beta-Oxidation, peroxisome, VLCFA (M00861)
